Vitamins and Cofactor Biosynthesis in Cellulomonas bogoriensis 69B4 DSM 16987
Subsystem of EMBL GEMs Cellulomonas bogoriensis 69B4 DSM 16987, a genome-scale metabolic model of Cellulomonas bogoriensis 69B4 DSM 16987. It holds 4 reactions and 4 genes.
The model file names no subsystems; reactions are grouped by the subsystem or pathway that their identifiers have in BiGG, VMH, KEGG or MetaCyc, so a group may be only a fragment of its pathway.

1. Acyl Carrier Protein Synthase, EC 3.6.1.-
   CoA + H2O -> 2 H+ + Pantetheine 4'-phosphate + Adenosine 3',5'-bisphosphate  (cytosol)
   Genes: WP_084136328.1

2. 2C-methyl-D-erythritol 2,4 cyclodiphosphate dehydratase
   2-C-methyl-D-erythritol 2,4-cyclodiphosphate + H+ + Ferredoxin (reduced form 4:2) -> 1-hydroxy-2-methyl-2-(E)-butenyl 4-diphosphate + H2O + Ferredoxin (oxidized form 4:2)  (cytosol)
   Genes: WP_035057245.1

3. 5,10-methylenetetrahydrofolate reductase (FADH2), EC 1.7.99.5
   FADH2 + H+ + 5,10-Methylenetetrahydrofolate -> 5-Methyltetrahydrofolate + FAD  (cytosol)
   Genes: WP_052105570.1

4. Phosphopantothenate-cysteine ligase, EC 6.3.2.5
   D-4'-Phosphopantothenate + CTP + L-Cysteine -> N-((R)-4-Phosphopantothenoyl)-L-cysteine + CDP + H+ + Phosphate  (cytosol)
   Genes: WP_035056963.1